Organism: Paracoccus thiocyanatus. Proteins placed by automatic annotation (unreviewed entries).

Member: molybdopterin synthase (EC 2.8.1.12). Genes: DIE28_13000 (A0A3D8P912)
  2 [molybdopterin-synthase sulfur-carrier protein]-C-terminal-Gly-aminoethanethioate + cyclic pyranopterin phosphate + H2O = molybdopterin + 2 [molybdopterin-synthase sulfur-carrier protein]-C-terminal Gly-Gly + 2 H(+) [RHEA:26333]
Member: molybdopterin adenylyltransferase (EC 2.7.7.75). Genes: DIE28_02945 (A0A3D8PGI7)
  molybdopterin + ATP + H(+) = adenylyl-molybdopterin + diphosphate [RHEA:31331]
Member: molybdopterin molybdotransferase (EC 2.10.1.1). Genes: DIE28_15275 (A0A3D8P7U8)
  adenylyl-molybdopterin + molybdate = Mo-molybdopterin + AMP + H(+) [RHEA:35047]
Member: GTP 3',8-cyclase (EC 4.1.99.22). Genes: moaA (DIE28_00605, A0A3D8PI09)
  GTP + AH2 + S-adenosyl-L-methionine = (8S)-3',8-cyclo-7,8-dihydroguanosine 5'-triphosphate + 5'-deoxyadenosine + L-methionine + A + H(+) [RHEA:49576]
Member: cyclic pyranopterin monophosphate synthase (EC 4.6.1.17). Genes: moaC (DIE28_15280, A0A3D8PA71)
  (8S)-3',8-cyclo-7,8-dihydroguanosine 5'-triphosphate = cyclic pyranopterin phosphate + diphosphate [RHEA:49580]

Pathway: molybdopterin biosynthesis (cofactor biosynthesis) in Paracoccus thiocyanatus.
